EMBL GEMs Thiothrix caldifontis DSM 21228: Cofactor and Prosthetic Group Biosynthesis
Organism: Thiothrix caldifontis DSM 21228
138 reactions and 122 genes.
The model file names no subsystems; reactions are grouped by the subsystem or pathway that their identifiers have in BiGG, VMH, KEGG or MetaCyc, so a group may be only a fragment of its pathway.

1. Acyl-carrier protein synthase, EC 2.7.8.7
   Apoprotein + Coenzyme A → Acyl carrier protein + H+ + Adenosine 3',5'-bisphosphate  (cytosol)
   Genes: WP_093068154.1

2. 4-aminobenzoate synthase, EC 4.1.3.38
   4-amino-4-deoxychorismate → 4-Aminobenzoate + H+ + Pyruvate  (cytosol)
   Genes: WP_093066544.1 or WP_093066546.1

3. Dihydropteroate synthase, EC 2.5.1.15
   4-Aminobenzoate + 6-hydroxymethyl-dihydropterin pyrophosphate → Dihydropteroate + Diphosphate  (cytosol)
   Genes: WP_093069512.1

4. Dihydrofolate synthase, EC 6.3.2.17
   ATP + Dihydropteroate + L-Glutamate → ADP + 7,8-Dihydrofolate + H+ + Phosphate  (cytosol)
   Genes: WP_093068390.1

5. Dihydrofolate reductase, EC 1.5.1.3
   7,8-Dihydrofolate + H+ + Nicotinamide adenine dinucleotide phosphate - reduced ⇌ Nicotinamide adenine dinucleotide phosphate + 5,6,7,8-Tetrahydrofolate  (cytosol)
   Genes: WP_093068294.1

6. 1-deoxy-D-xylulose 5-phosphate synthase, EC 2.2.1.7
   Glyceraldehyde 3-phosphate + H+ + Pyruvate → CO2 + 1-deoxy-D-xylulose 5-phosphate  (cytosol)
   Genes: WP_093064529.1

7. 1-deoxy-D-xylulose reductoisomerase, EC 1.1.1.267
   1-deoxy-D-xylulose 5-phosphate + H+ + Nicotinamide adenine dinucleotide phosphate - reduced → 2-C-methyl-D-erythritol 4-phosphate + Nicotinamide adenine dinucleotide phosphate  (cytosol)
   Genes: WP_093068031.1

8. 2-C-methyl-D-erythritol 4-phosphate cytidylyltransferase, EC 2.7.7.60
   2-C-methyl-D-erythritol 4-phosphate + CTP + H+ → 4-(cytidine 5'-diphospho)-2-C-methyl-D-erythritol + Diphosphate  (cytosol)
   Genes: WP_093068929.1

9. 4-(cytidine 5'-diphospho)-2-C-methyl-D-erythritol kinase, EC 2.7.1.148
   4-(cytidine 5'-diphospho)-2-C-methyl-D-erythritol + ATP → 2-phospho-4-(cytidine 5'-diphospho)-2-C-methyl-D-erythritol + ADP + H+  (cytosol)
   Genes: WP_093068329.1

10. 2-C-methyl-D-erythritol 2,4-cyclodiphosphate synthase, EC 4.6.1.12
   2-phospho-4-(cytidine 5'-diphospho)-2-C-methyl-D-erythritol → 2-C-methyl-D-erythritol 2,4-cyclodiphosphate + CMP  (cytosol)
   Genes: WP_093066031.1

11. 2C-methyl-D-erythritol 2,4 cyclodiphosphate dehydratase
   2-C-methyl-D-erythritol 2,4-cyclodiphosphate + Nicotinamide adenine dinucleotide - reduced → 1-hydroxy-2-methyl-2-(E)-butenyl 4-diphosphate + H2O + Nicotinamide adenine dinucleotide  (cytosol)
   Genes: WP_093070730.1

12. 1-hydroxy-2-methyl-2-(E)-butenyl 4-diphosphate reductase (dmpp), EC 1.17.1.2
   H+ + 1-hydroxy-2-methyl-2-(E)-butenyl 4-diphosphate + Nicotinamide adenine dinucleotide - reduced → Dimethylallyl diphosphate + H2O + Nicotinamide adenine dinucleotide  (cytosol)
   Genes: WP_093065126.1 or WP_093066692.1

13. Dimethylallyltranstransferase, EC 2.5.1.1
   Dimethylallyl diphosphate + Isopentenyl diphosphate → Geranyl diphosphate + Diphosphate  (cytosol)
   Genes: WP_093064527.1

14. Geranyltranstransferase, EC 2.5.1.10
   Geranyl diphosphate + Isopentenyl diphosphate → Farnesyl diphosphate + Diphosphate  (cytosol)
   Genes: WP_093064527.1

15. Heme O synthase, EC 2.5.1.-
   Farnesyl diphosphate + H2O + Protoheme → Heme O + Diphosphate  (cytosol)
   Genes: WP_093070632.1

16. Octaprenyl pyrophosphate synthase, EC 2.5.1.90
   Farnesyl diphosphate + 5 Isopentenyl diphosphate → All-trans-Octaprenyl diphosphate + 5 Diphosphate  (cytosol)
   Genes: WP_093065383.1

17. 1,4-dihydroxy-2-naphthoate octaprenyltransferase, EC 2.5.1.74
   1,4-Dihydroxy-2-naphthoate + H+ + All-trans-Octaprenyl diphosphate → 2-Demethylmenaquinol 8 + CO2 + Diphosphate  (cytosol)
   Genes: WP_093064989.1

18. S-adenosylmethione:2-demthylmenaquinole methyltransferase (menaquinone 8), EC 2.1.1.163
   2-Demethylmenaquinol 8 + S-Adenosyl-L-methionine → S-Adenosyl-L-homocysteine + H+ + Menaquinol 8  (cytosol)
   Genes: WP_093067309.1

19. Hydroxybenzoate octaprenyltransferase, EC 2.5.1.39
   4-Hydroxybenzoate + All-trans-Octaprenyl diphosphate → 3-Octaprenyl-4-hydroxybenzoate + Diphosphate  (cytosol)
   Genes: WP_093065177.1

20. Octaprenyl-hydroxybenzoate decarboxylase, EC 4.1.1.98
   3-Octaprenyl-4-hydroxybenzoate + H+ → 2-Octaprenylphenol + CO2  (cytosol)
   Genes: WP_093064991.1

21. 2-Octaprenylphenol hydroxylase
   2-Octaprenylphenol + 0.5 O2 → 2-Octaprenyl-6-hydroxyphenol  (cytosol)
   Genes: WP_093071057.1

22. Undecaprenyl diphosphate synthase, EC 2.5.1, 2.5.1.31, 2.5.1.
   Farnesyl diphosphate + 8 Isopentenyl diphosphate → 8 Diphosphate + Undecaprenyl diphosphate  (cytosol)
   Genes: WP_093068026.1

23. Isopentenyl-diphosphate D-isomerase, EC 5.3.3.2
   Isopentenyl diphosphate ⇌ Dimethylallyl diphosphate  (cytosol)
   Genes: WP_093067435.1

24. 1-hydroxy-2-methyl-2-(E)-butenyl 4-diphosphate reductase (ipdp), EC 1.17.1.2
   H+ + 1-hydroxy-2-methyl-2-(E)-butenyl 4-diphosphate + Nicotinamide adenine dinucleotide - reduced → H2O + Isopentenyl diphosphate + Nicotinamide adenine dinucleotide  (cytosol)
   Genes: WP_093065126.1 or WP_093066692.1

25. Pyridoxine 5'-phosphate synthase
   1-deoxy-D-xylulose 5-phosphate + Nicotinamide adenine dinucleotide + O-Phospho-4-hydroxy-L-threonine → CO2 + H+ + 2 H2O + Nicotinamide adenine dinucleotide - reduced + Pyridoxine 5'-phosphate + Phosphate  (cytosol)
   Genes: WP_093065658.1 and WP_093068152.1

26. Pyridoxine 5'-phosphate oxidase, EC 1.4.3.5
   O2 + Pyridoxine 5'-phosphate → Hydrogen peroxide + Pyridoxal 5'-phosphate  (cytosol)
   Genes: WP_093064728.1 or WP_093065444.1

27. D-alanine transaminase
   D-Alanine + Pyridoxal 5'-phosphate → Pyridoxamine 5'-phosphate + Pyruvate  (cytosol)
   Genes: WP_093065696.1

28. Pyridoxamine 5'-phosphate oxidase, EC 1.4.3.5
   H2O + O2 + Pyridoxamine 5'-phosphate → Hydrogen peroxide + Ammonium + Pyridoxal 5'-phosphate  (cytosol)
   Genes: WP_093064728.1 or WP_093065444.1

29. Alanine transaminase
   L-Alanine + Pyridoxal 5'-phosphate → Pyridoxamine 5'-phosphate + Pyruvate  (cytosol)
   Genes: WP_093065696.1

30. Thiazole phosphate synthesis
   ATP + L-Cysteine + 1-deoxy-D-xylulose 5-phosphate + L-Tyrosine → 4-Methyl-5-(2-phosphoethyl)-thiazole + L-Alanine + AMP + CO2 + H+ + H2O + Diphosphate + 4-Hydroxy-benzyl alcohol  (cytosol)
   Genes: WP_093066958.1 or WP_093068222.1

31. Thiamine-phosphate diphosphorylase, EC 2.5.1.3
   2-Methyl-4-amino-5-hydroxymethylpyrimidine diphosphate + 4-Methyl-5-(2-phosphoethyl)-thiazole + H+ → Diphosphate + Thiamin monophosphate  (cytosol)
   Genes: WP_093065106.1

32. Thiamine-phosphate kinase, EC 2.7.4.16
   ATP + Thiamin monophosphate → ADP + Thiamine diphosphate  (cytosol)
   Genes: WP_093068222.1

33. Thiamin pyrophosphatase, EC 3.6.1.15
   H2O + Thiamine diphosphate → H+ + Phosphate + Thiamin monophosphate  (cytosol)
   Genes: WP_093066837.1

34. Thiazole phosphate synthesis
   ATP + Dehydroglycine + 1-deoxy-D-xylulose 5-phosphate + H+ + IscS with bound sulfur + Nicotinamide adenine dinucleotide phosphate - reduced → 4-Methyl-5-(2-phosphoethyl)-thiazole + AMP + CO2 + 2 H2O + IscS sulfur acceptor protein + Nicotinamide adenine dinucleotide phosphate + Diphosphate  (cytosol)

35. ISC Cysteine desulfuration
   L-Cysteine + IscS sulfur acceptor protein → L-Alanine + IscS with bound sulfur  (cytosol)
   Genes: WP_093069034.1 or WP_093071000.1

36. ISC [2Fe-2S] regeneration
   [2Fe-1S] desulfurated iron-sulfur cluster + IscS with bound sulfur + IscU scaffold protein → 4 H+ + IscS sulfur acceptor protein + IscU with bound [2Fe-2S] cluster  (cytosol)
   Genes: (WP_093069033.1 and WP_093069034.1) or (WP_093070998.1 and WP_093071000.1)

37. ISC [2Fe-2S] Synthesis II
   Flavin adenine dinucleotide reduced + 2 Fe2+ + 2 IscS with bound sulfur + IscU with bound [2Fe-2S] cluster → Flavin adenine dinucleotide oxidized + 6 H+ + 2 IscS sulfur acceptor protein + IscU with two bound [2Fe-2S] clusters  (cytosol)
   Genes: WP_093070998.1 and WP_093071000.1

38. ISC [4Fe-4S] Reduction
   Flavin adenine dinucleotide reduced + 2 H+ + IscU with two bound [2Fe-2S] clusters → Flavin adenine dinucleotide oxidized + IscU with bound [4Fe-4S] cluster  (cytosol)
   Genes: WP_093069033.1 or (WP_093070998.1 and WP_093071000.1)

39. ISC [4Fe-4S] Transfer
   4 H+ + IscU with bound [4Fe-4S] cluster → [4Fe-4S] iron-sulfur cluster + IscU scaffold protein  (cytosol)
   Genes: (WP_093069031.1 and WP_093069033.1) or (WP_093070998.1 and WP_093071000.1)

40. Lipoate synthase
   [4Fe-4S] iron-sulfur cluster + 2 S-Adenosyl-L-methionine + H+ + Nicotinamide adenine dinucleotide + Octanoate (protein bound) → [2Fe-2S] iron-sulfur cluster + 2 5'-Deoxyadenosine + 2 Fe2+ + Lipoate (protein bound) + 2 L-Methionine + Nicotinamide adenine dinucleotide - reduced  (cytosol)
   Genes: WP_093064958.1

41. Biotin synthase
   [2Fe-2S] iron-sulfur cluster + S-Adenosyl-L-methionine + Dethiobiotin → [2Fe-1S] desulfurated iron-sulfur cluster + Biotin + 5'-Deoxyadenosine + H+ + L-Methionine  (cytosol)
   Genes: WP_093064505.1

42. SUF [2Fe-2S] regeneration
   [2Fe-1S] desulfurated iron-sulfur cluster + ATP + H2O + SufBCD scaffold complex + SufSE with bound sulfur → ADP + 5 H+ + Phosphate + SufBCD with bound [2Fe-2S] cluster + SufSE sulfur acceptor complex  (cytosol)
   Genes: WP_093064792.1 and WP_093070316.1 and WP_093070325.1 and WP_093070327.1 and WP_093070328.1

43. SUF [2Fe-2S] Transfer
   4 H+ + SufBCD with bound [2Fe-2S] cluster → [2Fe-2S] iron-sulfur cluster + SufBCD scaffold complex  (cytosol)

44. SUF Cysteine desulfuration
   L-Cysteine + SufSE sulfur acceptor complex → L-Alanine + SufSE with bound sulfur  (cytosol)
   Genes: WP_093064792.1 and WP_093070316.1

45. Biotin synthase, EC 2.8.1.6
   Dethiobiotin + 2 Sulfur ⇌ Biotin + Hydrogen sulfide  (cytosol)

46. 5'-deoxyadenosine nuclosidase
   5'-Deoxyadenosine + H2O → 5'-deoxyribose + Adenine  (cytosol)

47. Ferrochelatase, EC 4.99.1.1
   Fe2+ + Protoporphyrin → 2 H+ + Protoheme  (cytosol)
   Genes: WP_093069337.1

48. Sirohydrochlorin ferrochelatase, EC 4.99.1.4
   Fe2+ + Sirohydrochlorin → 3 H+ + Siroheme  (cytosol)
   Genes: WP_093065646.1

49. ISC [2Fe-2S] Transfer
   4 H+ + IscU with bound [2Fe-2S] cluster → [2Fe-2S] iron-sulfur cluster + IscU scaffold protein  (cytosol)
   Genes: (WP_093069031.1 and WP_093069033.1) or (WP_093070998.1 and WP_093071000.1)

50. MoaD sulfuration (nadh, assumed)
   IscS with bound sulfur + MoaD Protein with bound AMP + Nicotinamide adenine dinucleotide - reduced → AMP + IscS sulfur acceptor protein + MoaD Protein with thiocarboxylate + Nicotinamide adenine dinucleotide  (cytosol)
   Genes: WP_093069034.1 and WP_093069210.1

51. Molybdopterin synthase
   Cyclic pyranopterin monophosphate + Cu2+ + 2 MoaD Protein with thiocarboxylate → 5 H+ + 2 MoaD Protein with carboxylate + Molybdopterin  (cytosol)
   Genes: WP_093069210.1 and WP_093069211.1

52. Molybdopterin synthase sulfurylase
   ATP + H+ + MoaD Protein with carboxylate → MoaD Protein with bound AMP + Diphosphate  (cytosol)
   Genes: WP_093065732.1

53. Molybdopterin adenylyltransferase, EC 2.7.7.75
   ATP + H+ + Molybdopterin → Adenylated molybdopterin + Diphosphate  (cytosol)
   Genes: WP_093066436.1

54. Bis-molybdenum cofactor synthase
   Molybdenum cofactor + Adenylated molybdopterin → AMP + Bis-molybdenum cofactor + Cu2+  (cytosol)
   Genes: WP_093069886.1

55. Bis-molybdopterin guanine dinucleotide synthase (single GDP)
   Bis-molybdenum cofactor + GTP + H+ → Bis-molybdopterin mono-guanine dinucleotide + Diphosphate  (cytosol)

56. Bis-molybdopterin guanine dinucleotide synthase
   Bis-molybdopterin mono-guanine dinucleotide + GTP + H+ → Bis-molybdopterin guanine dinucleotide + Diphosphate  (cytosol)

57. Molybdenum cofactor synthase
   2 H+ + Molybdate + Adenylated molybdopterin → AMP + Cu2+ + H2O + Molybdenum cofactor  (cytosol)
   Genes: WP_093069886.1

58. S-adenosylmethione:2-demethylmenaquinone methyltransferase
   2-Demethylmenaquinone 8 + S-Adenosyl-L-methionine → S-Adenosyl-L-homocysteine + H+ + Menaquinone 8  (cytosol)
   Genes: WP_093067309.1 or WP_093068088.1

59. L-aspartate oxidase
   L-Aspartate + Menaquinone 8 → H+ + Iminoaspartate + Menaquinol 8  (cytosol)
   Genes: WP_093068349.1

60. Quinolinate synthase, EC 2.5.1.72
   Dihydroxyacetone phosphate + Iminoaspartate → 2 H2O + Phosphate + Quinolinate  (cytosol)
   Genes: WP_093069670.1

61. Nicotinate-nucleotide diphosphorylase (carboxylating), EC 2.4.2.19
   2 H+ + 5-Phospho-alpha-D-ribose 1-diphosphate + Quinolinate → CO2 + Nicotinate D-ribonucleotide + Diphosphate  (cytosol)
   Genes: WP_093064373.1

62. 4-amino-2-methyl-5-phosphomethylpyrimidine synthetase
   5-amino-1-(5-phospho-D-ribosyl)imidazole + H2O → 4-Amino-2-methyl-5-phosphomethylpyrimidine + 2 Formate + 4 H+  (cytosol)
   Genes: WP_093068686.1

63. Phosphomethylpyrimidine kinase, EC 2.7.4.7
   4-Amino-2-methyl-5-phosphomethylpyrimidine + ATP → 2-Methyl-4-amino-5-hydroxymethylpyrimidine diphosphate + ADP  (cytosol)
   Genes: WP_093065106.1 or WP_093065108.1

64. 2-Methyl-4-amino-5-hydroxymethylpyrimidine diphosphatase
   2-Methyl-4-amino-5-hydroxymethylpyrimidine diphosphate + H2O → 4-Amino-2-methyl-5-phosphomethylpyrimidine + H+ + Phosphate  (cytosol)
   Genes: WP_093066837.1

65. 4-amino-2-methyl-5-phosphomethylpyrimidine synthetase
   5-amino-1-(5-phospho-D-ribosyl)imidazole + H2O + Nicotinamide adenine dinucleotide → 4-Amino-2-methyl-5-phosphomethylpyrimidine + 2 Formate + 3 H+ + Nicotinamide adenine dinucleotide - reduced  (cytosol)
   Genes: WP_093068686.1

66. Aspartate 1-decarboxylase, EC 4.1.1.15
   L-Aspartate + H+ → Beta-Alanine + CO2  (cytosol)
   Genes: WP_093067861.1

67. Pantothenate synthase, EC 6.3.2.1
   Beta-Alanine + ATP + (R)-Pantoate → AMP + H+ + (R)-Pantothenate + Diphosphate  (cytosol)
   Genes: WP_093067864.1

68. Pantothenate kinase, EC 2.7.1.33
   ATP + (R)-Pantothenate → D-4'-Phosphopantothenate + ADP + H+  (cytosol)
   Genes: WP_093068632.1

69. Phosphopantothenate-cysteine ligase, EC 6.3.2.5
   D-4'-Phosphopantothenate + CTP + L-Cysteine → N-((R)-4-Phosphopantothenoyl)-L-cysteine + CMP + H+ + Diphosphate  (cytosol)
   Genes: WP_093068243.1

70. Phosphopantothenoylcysteine decarboxylase, EC 4.1.1.36
   N-((R)-4-Phosphopantothenoyl)-L-cysteine + H+ → CO2 + Pantetheine 4'-phosphate  (cytosol)
   Genes: WP_093068243.1

71. Pantetheine-phosphate adenylyltransferase, EC 2.7.7.3
   ATP + H+ + Pantetheine 4'-phosphate → Dephospho-CoA + Diphosphate  (cytosol)
   Genes: WP_093064399.1

72. Dephospho-CoA kinase, EC 2.7.1.24
   ATP + Dephospho-CoA → ADP + Coenzyme A + H+  (cytosol)
   Genes: WP_093064518.1

73. L-aspartate oxidase
   L-Aspartate + Ubiquinone-8 → H+ + Iminoaspartate + Ubiquinol-8  (cytosol)
   Genes: WP_093068349.1

74. L-aspartate oxidase, EC 1.5.99
   L-Aspartate + Fumarate → H+ + Iminoaspartate + Succinate  (cytosol)
   Genes: WP_093068349.1

75. L-aspartate oxidase, EC 1.4.3.16
   L-Aspartate + O2 → H+ + Hydrogen peroxide + Iminoaspartate  (cytosol)
   Genes: WP_093068349.1

76. Biotin synthase (ala-L producing)
   L-Cysteine + Dethiobiotin → L-Alanine + Biotin + 2 H+  (cytosol)
   Genes: WP_093064505.1

77. Biotin synthase, EC 2.8.1.6
   S-Adenosyl-L-methionine + Dethiobiotin + Sulfur → Biotin + 5'-Deoxyadenosine + H+ + L-Methionine  (cytosol)
   Genes: WP_093064505.1

78. Cyclic pyranopterin monophosphate synthase, EC 4.1.99.18
   GTP + H2O → Cyclic pyranopterin monophosphate + Diphosphate  (cytosol)
   Genes: (WP_093065347.1 and WP_093069885.1) or (WP_093065347.1 and WP_093070672.1)

79. 3,4-Dihydroxy-2-butanone-4-phosphate synthase, EC 4.1.99.12
   D-Ribulose 5-phosphate → 3,4-dihydroxy-2-butanone 4-phosphate + Formate + H+  (cytosol)
   Genes: WP_093065688.1

80. Riboflavin synthase, EC 2.5.1.78
   4-(1-D-Ribitylamino)-5-aminouracil + 3,4-dihydroxy-2-butanone 4-phosphate → 6,7-Dimethyl-8-(1-D-ribityl)lumazine + 2 H2O + Phosphate  (cytosol)
   Genes: WP_093065686.1

81. Riboflavin synthase, EC 2.5.1.9
   2 6,7-Dimethyl-8-(1-D-ribityl)lumazine → 4-(1-D-Ribitylamino)-5-aminouracil + Riboflavin  (cytosol)
   Genes: WP_093065686.1 or WP_093065690.1

82. Flavin reductase, EC 1.5.1.41
   H+ + Nicotinamide adenine dinucleotide phosphate - reduced + Riboflavin → Nicotinamide adenine dinucleotide phosphate + Reduced riboflavin  (cytosol)
   Genes: WP_093068490.1

83. Flavin reductase (NAD), EC 1.5.1.41
   H+ + Nicotinamide adenine dinucleotide - reduced + Riboflavin → Nicotinamide adenine dinucleotide + Reduced riboflavin  (cytosol)
   Genes: WP_093068490.1

84. Riboflavin kinase, EC 2.7.1.26
   ATP + Riboflavin → ADP + FMN + H+  (cytosol)
   Genes: WP_093065139.1

85. FMN adenylyltransferase, EC 2.7.7.2
   ATP + FMN + H+ → Flavin adenine dinucleotide oxidized + Diphosphate  (cytosol)
   Genes: WP_093065139.1

86. FMN reductase, EC 1.5.1.42
   FMN + H+ + Nicotinamide adenine dinucleotide - reduced → Reduced FMN + Nicotinamide adenine dinucleotide  (cytosol)
   Genes: WP_093068002.1

87. 2,3-dihydroxybenzoylserine hydrolase
   2,3-dihydroxybenzoylserine + H2O → 2,3-Dihydroxybenzoate + L-Serine  (cytosol)

88. 2,3-dihydroxybenzoate adenylate synthase, EC 2.7.7.58
   2,3-Dihydroxybenzoate + ATP → (2,3-Dihydroxybenzoyl)adenylate + Diphosphate  (cytosol)

89. Enterochelin synthase
   3 (2,3-Dihydroxybenzoyl)adenylate + 3 L-seryl-AMP → 6 AMP + Enterochelin + 9 H+  (cytosol)

90. (L-seryl)adenylate synthase
   ATP + H+ + L-Serine ⇌ Diphosphate + L-seryl-AMP  (cytosol)
   Genes: WP_093066814.1 or WP_093067588.1

91. Erythrose 4-phosphate dehydrogenase, EC 1.2.1.72
   D-Erythrose 4-phosphate + H2O + Nicotinamide adenine dinucleotide ⇌ 4-Phospho-D-erythronate + 2 H+ + Nicotinamide adenine dinucleotide - reduced  (cytosol)
   Genes: WP_093064832.1

92. Erythronate 4-phosphate (4per) dehydrogenase, EC 1.1.1.290
   4-Phospho-D-erythronate + Nicotinamide adenine dinucleotide ⇌ H+ + Nicotinamide adenine dinucleotide - reduced + 2-Oxo-3-hydroxy-4-phosphobutanoate  (cytosol)

93. O-Phospho-4-hydroxy-L-threonine:2-oxoglutarate aminotransferase, EC 2.6.1.52
   L-Glutamate + 2-Oxo-3-hydroxy-4-phosphobutanoate ⇌ 2-Oxoglutarate + O-Phospho-4-hydroxy-L-threonine  (cytosol)
   Genes: WP_093065887.1

94. GDP diphosphokinase, EC 2.7.6.5
   ATP + GDP → AMP + H+ + Guanosine 3',5'-bis(diphosphate)  (cytosol)
   Genes: WP_093067081.1 or WP_093069595.1

95. Guanosine-3',5'-bis(diphosphate) 3'-diphosphatase, EC 3.1.7.2
   H2O + Guanosine 3',5'-bis(diphosphate) → GDP + Diphosphate  (cytosol)
   Genes: WP_093069595.1

96. Gamma-glutamylcysteine synthetase, EC 6.3.2.2
   ATP + L-Cysteine + L-Glutamate → ADP + Gamma-L-Glutamyl-L-cysteine + H+ + Phosphate  (cytosol)
   Genes: WP_093064916.1

97. Glutathione synthetase, EC 6.3.2.3
   ATP + Gamma-L-Glutamyl-L-cysteine + Glycine → ADP + Reduced glutathione + H+ + Phosphate  (cytosol)
   Genes: WP_093065607.1

98. Formaldehyde glutathione ligase (spontaneous), EC 4.4.1.22
   Formaldehyde + Reduced glutathione ⇌ Hydroxymethylglutathione  (cytosol)
   Genes: none (spontaneous)

99. Formaldehyde dehydrogenase, EC 1.1.1, 1.1.1.284
   Hydroxymethylglutathione + Nicotinamide adenine dinucleotide ⇌ S-Formylglutathione + H+ + Nicotinamide adenine dinucleotide - reduced  (cytosol)
   Genes: WP_093070119.1

100. S-Formylglutathione hydralase, EC 3.1.2.12
   S-Formylglutathione + H2O → Formate + Reduced glutathione + H+  (cytosol)
   Genes: WP_093070120.1

101. Glutathione oxidoreductase, EC 1.8.1.7
   Oxidized glutathione + H+ + Nicotinamide adenine dinucleotide phosphate - reduced ⇌ 2 Reduced glutathione + Nicotinamide adenine dinucleotide phosphate  (cytosol)
   Genes: WP_093066362.1

102. GTP cyclohydrolase I, EC 3.5.4.16
   GTP + H2O → 2-Amino-4-hydroxy-6-(erythro-1,2,3-trihydroxypropyl)dihydropteridine triphosphate + Formate + H+  (cytosol)
   Genes: WP_093065500.1 or WP_093065758.1 or WP_093067438.1

103. Dihydroneopterin triphosphate pyrophosphatase, EC 3.6.1.67
   2-Amino-4-hydroxy-6-(erythro-1,2,3-trihydroxypropyl)dihydropteridine triphosphate + H2O → Dihydroneopterin monophosphate + H+ + Diphosphate  (cytosol)
   Genes: WP_093064607.1 or WP_093064780.1 or WP_093068596.1 or WP_093070134.1

104. Dihydroneopterin monophosphate dephosphorylase, EC 3.6.1.-
   Dihydroneopterin monophosphate + H2O → Dihydroneopterin + Phosphate  (cytosol)
   Genes: WP_093064607.1 or WP_093064780.1 or WP_093069969.1 or WP_093070134.1

105. Dihydroneopterin aldolase reversible, EC 4.1.2.25
   Dihydroneopterin ⇌ 6-hydroxymethyl dihydropterin + Glycolaldehyde  (cytosol)
   Genes: WP_093069224.1

106. 6-hydroxymethyl-dihydropterin pyrophosphokinase, EC 2.7.6.3
   6-hydroxymethyl dihydropterin + ATP → 6-hydroxymethyl-dihydropterin pyrophosphate + AMP + H+  (cytosol)
   Genes: WP_093069218.1 or WP_093070405.1

107. GTP cyclohydrolase II (25drapp), EC 3.5.4.25
   GTP + 3 H2O → 2,5-Diamino-6-(ribosylamino)-4-(3H)-pyrimidinone 5'-phosphate + Formate + 2 H+ + Diphosphate  (cytosol)

108. Diaminohydroxyphosphoribosylaminopryrimidine deaminase (25drapp), EC 3.5.4.26
   2,5-Diamino-6-(ribosylamino)-4-(3H)-pyrimidinone 5'-phosphate + H+ + H2O → 5-Amino-6-(5'-phosphoribosylamino)uracil + Ammonium  (cytosol)
   Genes: WP_093065692.1

109. 5-amino-6-(5-phosphoribosylamino)uracil reductase, EC 1.1.1.193
   5-Amino-6-(5'-phosphoribosylamino)uracil + H+ + Nicotinamide adenine dinucleotide phosphate - reduced → 5-Amino-6-(5'-phosphoribitylamino)uracil + Nicotinamide adenine dinucleotide phosphate  (cytosol)
   Genes: WP_093065692.1

110. Pyrimidine phosphatase, EC 3.1.3.-
   5-Amino-6-(5'-phosphoribitylamino)uracil + H2O → 4-(1-D-Ribitylamino)-5-aminouracil + Phosphate  (cytosol)
   Genes: WP_093070003.1

111. GTP diphosphokinase, EC 2.7.6.5
   ATP + GTP → AMP + Guanosine 3'-diphosphate 5'-triphosphate + H+  (cytosol)
   Genes: WP_093067081.1 or WP_093069595.1

112. Guanosine 3'-diphosphate 5'-triphosphate 3'-diphosphatase, EC 3.1.7.2
   Guanosine 3'-diphosphate 5'-triphosphate + H2O → GTP + Diphosphate  (cytosol)
   Genes: WP_093069595.1

113. Guanosine-5'-triphosphate,3'-diphosphate diphosphatase, EC 3.6.1.40
   Guanosine 3'-diphosphate 5'-triphosphate + H2O → H+ + Phosphate + Guanosine 3',5'-bis(diphosphate)  (cytosol)
   Genes: WP_093069598.1

114. Hydroxymethylpyrimidine kinase (ATP), EC 2.7.1.49
   4-Amino-5-hydroxymethyl-2-methylpyrimidine + ATP → 4-Amino-2-methyl-5-phosphomethylpyrimidine + ADP + H+  (cytosol)
   Genes: WP_093065106.1 or WP_093065108.1

115. Lipoyl(octanoyl) transferase
   H+ + Octanoyl-ACP (n-C8:0ACP) → Acyl carrier protein + Octanoate (protein bound)  (cytosol)
   Genes: WP_093064144.1

116. 3-methyl-2-oxobutanoate hydroxymethyltransferase, EC 2.1.2.11
   3-Methyl-2-oxobutanoate + H2O + 5,10-Methylenetetrahydrofolate → 2-Dehydropantoate + 5,6,7,8-Tetrahydrofolate  (cytosol)
   Genes: WP_093067866.1

117. 2-dehydropantoate 2-reductase, EC 1.1.1.169
   2-Dehydropantoate + H+ + Nicotinamide adenine dinucleotide phosphate - reduced → Nicotinamide adenine dinucleotide phosphate + (R)-Pantoate  (cytosol)

118. NAD diphosphatase, EC 3.6.1.9
   H2O + Nicotinamide adenine dinucleotide → AMP + 2 H+ + NMN  (cytosol)
   Genes: WP_093068168.1 or WP_093069969.1

119. Nicotinamide-nucleotide adenylyltransferase, EC 2.7.7.18
   ATP + H+ + NMN → Nicotinamide adenine dinucleotide + Diphosphate  (cytosol)
   Genes: WP_093066810.1 or WP_093067055.1

120. NAD kinase, EC 2.7.1.23
   ATP + Nicotinamide adenine dinucleotide → ADP + H+ + Nicotinamide adenine dinucleotide phosphate  (cytosol)
   Genes: WP_093066776.1

121. NAD nucleosidase, EC 3.5.1.-
   H2O + Nicotinamide adenine dinucleotide → ADPribose + H+ + Nicotinamide  (cytosol)

122. NAD synthase (nh3), EC 6.3.1.5
   ATP + Deamino-NAD+ + Ammonium → AMP + H+ + Nicotinamide adenine dinucleotide + Diphosphate  (cytosol)
   Genes: WP_093067279.1

123. Nmn hydrolysis, EC 3.1.3.5
   H2O + NMN → Phosphate + N Ribosylnicotinamide C11H15N2O5  (extracellular space)
   Genes: WP_093070123.1

124. Naphthoate synthase, EC 4.1.3.36
   O-Succinylbenzoyl-CoA → Coenzyme A + 1,4-Dihydroxy-2-naphthoate  (cytosol)
   Genes: WP_093071063.1

125. Ribosylnicotinamide kinase, EC 2.7.1.22
   ATP + N Ribosylnicotinamide C11H15N2O5 → ADP + H+ + NMN  (cytosol)

126. Tyrosine lyase, EC 4.1.99.19
   S-Adenosyl-L-methionine + Nicotinamide adenine dinucleotide phosphate - reduced + L-Tyrosine → P-Cresol + 5'-Deoxyadenosine + Dehydroglycine + H+ + L-Methionine + Nicotinamide adenine dinucleotide phosphate  (cytosol)
   Genes: WP_093064762.1

127. Coproporphyrinogen oxidase (O2 required), EC 1.3.3.3
   Coproporphyrinogen III + 2 H+ + O2 → 2 CO2 + 2 H2O + Protoporphyrinogen IX  (cytosol)
   Genes: WP_093067120.1

128. Protoporphyrinogen oxidase (aerobic), EC 1.3.3.4
   1.5 O2 + Protoporphyrinogen IX → 3 H2O + Protoporphyrin  (cytosol)
   Genes: WP_093064612.1 or WP_093068314.1

129. Oxygen Independent coproporphyrinogen-III oxidase, EC 1.3.99.22
   2 S-Adenosyl-L-methionine + Coproporphyrinogen III → 2 CO2 + 2 5'-Deoxyadenosine + 2 L-Methionine + Protoporphyrinogen IX  (cytosol)
   Genes: WP_093066258.1 or WP_093067521.1 or WP_093070452.1

130. Glutamate-1-semialdehyde aminotransferase, EC 5.4.3.8
   L-Glutamate 1-semialdehyde ⇌ 5-Amino-4-oxopentanoate  (cytosol)
   Genes: WP_093064848.1

131. Porphobilinogen synthase, EC 4.2.1.24
   2 5-Amino-4-oxopentanoate → H+ + 2 H2O + Porphobilinogen  (cytosol)
   Genes: WP_093065827.1

132. Hydroxymethylbilane synthase, EC 4.3.1.8
   H2O + 4 Porphobilinogen → Hydroxymethylbilane + 4 Ammonium  (cytosol)
   Genes: WP_093065160.1

133. Uroporphyrinogen-III synthase, EC 4.2.1.75
   Hydroxymethylbilane → H2O + Uroporphyrinogen III  (cytosol)
   Genes: WP_093065162.1

134. Uroporphyrinogen methyltransferase, EC 2.1.1.107
   2 S-Adenosyl-L-methionine + Uroporphyrinogen III → 2 S-Adenosyl-L-homocysteine + Dihydrosirohydrochlorin + H+  (cytosol)
   Genes: WP_093065164.1 or WP_093065646.1

135. Sirohydrochlorin dehydrogenase (NAD), EC 1.3.1.76
   Dihydrosirohydrochlorin + Nicotinamide adenine dinucleotide → H+ + Nicotinamide adenine dinucleotide - reduced + Sirohydrochlorin  (cytosol)
   Genes: WP_093065646.1

136. Uroporphyrinogen decarboxylase (uroporphyrinogen III), EC 4.1.1.37
   4 H+ + Uroporphyrinogen III → 4 CO2 + Coproporphyrinogen III  (cytosol)
   Genes: WP_093068438.1

137. Glutamyl-tRNA reductase, EC 1.2.1.70
   L-Glutamyl-tRNA(Glu) + H+ + Nicotinamide adenine dinucleotide phosphate - reduced → L-Glutamate 1-semialdehyde + Nicotinamide adenine dinucleotide phosphate + TRNA (Glu)  (cytosol)
   Genes: WP_093068321.1

138. Glutamyl-tRNA synthetase, EC 6.1.1.24
   ATP + L-Glutamate + TRNA (Glu) → AMP + L-Glutamyl-tRNA(Glu) + Diphosphate  (cytosol)
   Genes: WP_093068098.1

Genes: WP_093066837.1, WP_093068154.1, WP_093066544.1, WP_093066546.1, WP_093065696.1, WP_093067309.1, WP_093068088.1, WP_093068686.1, WP_093065692.1, WP_093067861.1, WP_093068349.1, WP_093069886.1, WP_093064505.1, WP_093068329.1, WP_093065347.1, WP_093069885.1, WP_093070672.1, WP_093067120.1, WP_093066258.1, WP_093067521.1, WP_093070452.1, WP_093065688.1, WP_093068294.1, WP_093068390.1, WP_093064989.1, WP_093069224.1, WP_093069512.1, WP_093064527.1, WP_093065126.1, WP_093066692.1, WP_093064607.1, WP_093064780.1, WP_093069969.1, WP_093070134.1, WP_093068596.1, WP_093064518.1, WP_093068031.1, WP_093064529.1, WP_093064832.1, WP_093070119.1, WP_093069337.1, WP_093068490.1, WP_093065139.1, WP_093068002.1, WP_093064848.1, WP_093067081.1, WP_093069595.1, WP_093064916.1, WP_093068321.1, WP_093068098.1, WP_093066362.1, WP_093065607.1, WP_093065500.1, WP_093065758.1, WP_093067438.1, WP_093069598.1, WP_093065177.1, WP_093070632.1, WP_093065160.1, WP_093065106.1, WP_093065108.1, WP_093069218.1, WP_093070405.1, WP_093069033.1, WP_093069034.1, WP_093070998.1, WP_093071000.1, WP_093069031.1, WP_093067435.1, WP_093064144.1, WP_093064958.1, WP_093070730.1, WP_093066031.1, WP_093068929.1, WP_093069210.1, WP_093067866.1, WP_093066436.1, WP_093069211.1, WP_093065732.1, WP_093068168.1, WP_093066776.1, WP_093067279.1, WP_093066810.1, WP_093067055.1, WP_093070123.1, WP_093064373.1, WP_093071063.1, WP_093065383.1, WP_093065887.1, WP_093064991.1, WP_093071057.1, WP_093067864.1, WP_093064728.1, WP_093065444.1, WP_093065658.1, WP_093068152.1, WP_093070003.1, WP_093068632.1, WP_093065827.1, WP_093068243.1, WP_093064612.1, WP_093068314.1, WP_093064399.1, WP_093069670.1, WP_093065686.1, WP_093065690.1, WP_093064792.1, WP_093070316.1, WP_093070325.1, WP_093070327.1, WP_093070328.1, WP_093066814.1, WP_093067588.1, WP_093070120.1, WP_093065646.1, WP_093066958.1, WP_093068222.1, WP_093064762.1, WP_093068026.1, WP_093065164.1, WP_093065162.1, WP_093068438.1